One subsystem of EMBL GEMs Chryseobacterium hominis DSM 19326, a genome-scale metabolic model of Chryseobacterium hominis DSM 19326: 39 reactions and 10 genes.
The model file names no subsystems; reactions are grouped by the subsystem or pathway that their identifiers have in BiGG, VMH, KEGG or MetaCyc, so a group may be only a fragment of its pathway.

1. Acetaldehyde reversible transport
   Acetaldehyde [extracellular space] <-> Acetaldehyde [cytosol]
   Genes: none (spontaneous)

2. 2 oxoglutarate reversible transport via symport
   2-Oxoglutarate [extracellular space] + H+ [extracellular space] <-> 2-Oxoglutarate [cytosol] + H+ [cytosol]
   Genes: WP_089770603.1

3. L arganine reversible transport via proton symport
   L-Arginine [extracellular space] + H+ [extracellular space] -> L-Arginine [cytosol] + H+ [cytosol]
   Genes: WP_089770075.1

4. ARGtiDF
   L-Arginine [extracellular space] <-> L-Arginine [cytosol]
   Genes: WP_089770075.1

5. Aspartate transport via proton symport (2 H)
   L-Aspartate [extracellular space] + 2 H+ [extracellular space] -> L-Aspartate [cytosol] + 2 H+ [cytosol]
   Genes: WP_089768418.1

6. CO2 transporter via diffusion
   CO2 [extracellular space] <-> CO2 [cytosol]
   Genes: none (spontaneous)

7. Deoxyadenosine transport in via proton symport
   Deoxyadenosine [extracellular space] + H+ [extracellular space] -> Deoxyadenosine [cytosol] + H+ [cytosol]
   Genes: WP_089770312.1

8. Deoxycytidine transport in via proton symport
   Deoxycytidine [extracellular space] + H+ [extracellular space] -> Deoxycytidine [cytosol] + H+ [cytosol]
   Genes: WP_089770312.1

9. Deoxyguanosine transport in via proton symport
   Deoxyguanosine [extracellular space] + H+ [extracellular space] -> Deoxyguanosine [cytosol] + H+ [cytosol]
   Genes: WP_089770312.1

10. Deoxyinosine transport in via proton symport
   Deoxyinosine [extracellular space] + H+ [extracellular space] -> Deoxyinosine [cytosol] + H+ [cytosol]
   Genes: WP_089770312.1

11. Deoxyribose transport via ABC system
   ATP [cytosol] + H2O [cytosol] + Deoxyribose [extracellular space] -> ADP [cytosol] + H+ [cytosol] + Phosphate [cytosol] + Deoxyribose [cytosol]

12. Deoxyuridine transport in via proton symport
   Deoxyuridine [extracellular space] + H+ [extracellular space] -> Deoxyuridine [cytosol] + H+ [cytosol]
   Genes: WP_089770312.1

13. Ethanolamine transport via diffusion  extracellular
   Ethanolamine [extracellular space] <-> Ethanolamine [cytosol]

14. Formate transport via diffusion
   Formate [extracellular space] <-> Formate [cytosol]

15. Fumarate transport via proton symport (2 H)
   Fumarate [extracellular space] + 2 H+ [extracellular space] -> Fumarate [cytosol] + 2 H+ [cytosol]
   Genes: WP_089768418.1

16. D-glucose transport in via proton symport
   D-Glucose [extracellular space] + H+ [extracellular space] -> D-Glucose [cytosol] + H+ [cytosol]
   Genes: WP_089770629.1

17. Glyceraldehyde facilitated diffusion
   D-Glyceraldehyde [extracellular space] <-> D-Glyceraldehyde [cytosol]

18. Glycolate transport via proton symport, reversible
   Glycolate [extracellular space] + H+ [extracellular space] <-> Glycolate [cytosol] + H+ [cytosol]

19. Guanosine transport in via proton symport
   Guanosine [extracellular space] + H+ [extracellular space] -> Guanosine [cytosol] + H+ [cytosol]
   Genes: WP_089770312.1

20. Glutathione transport
   Reduced glutathione [extracellular space] -> Reduced glutathione [cytosol]

21. H2O transport via diffusion
   H2O [extracellular space] <-> H2O [cytosol]
   Genes: none (spontaneous)

22. H2St
   Hydrogen sulfide [extracellular space] <-> Hydrogen sulfide [cytosol]
   Genes: none (spontaneous)

23. Lactose transport via proton symport
   H+ [extracellular space] + Lactose [extracellular space] <-> H+ [cytosol] + Lactose [cytosol]

24. L lactate reversible transport via proton symport
   H+ [extracellular space] + L-Lactate [extracellular space] <-> H+ [cytosol] + L-Lactate [cytosol]

25. LYStiDF
   L-Lysine [extracellular space] <-> L-Lysine [cytosol]
   Genes: WP_089770075.1

26. Malate transport via proton symport (2 H)
   2 H+ [extracellular space] + L-Malate [extracellular space] -> 2 H+ [cytosol] + L-Malate [cytosol]
   Genes: WP_089768418.1

27. Ammonia reversible transport
   Ammonium [extracellular space] <-> Ammonium [cytosol]
   Genes: WP_089768432.1 (can also be spontaneous)

28. NMN permease
   NMN [extracellular space] -> NMN [cytosol]

29. O2 transport  diffusion
   O2 [extracellular space] <-> O2 [cytosol]
   Genes: none (spontaneous)

30. Phosphate reversible transport via symport
   H+ [extracellular space] + Phosphate [extracellular space] <-> H+ [cytosol] + Phosphate [cytosol]
   Genes: WP_089767593.1

31. Pyridoxine transport via diffusion
   Pyridoxine [extracellular space] <-> Pyridoxine [cytosol]

32. Spermidine transport out via proton antiport
   Spermidine [cytosol] + H+ [extracellular space] -> H+ [cytosol] + Spermidine [extracellular space]
   Genes: WP_089770270.1

33. Succinate transport via proton symport (2 H)
   2 H+ [extracellular space] + Succinate [extracellular space] -> 2 H+ [cytosol] + Succinate [cytosol]
   Genes: WP_089768418.1

34. Succinate transport via proton symport
   H+ [extracellular space] + Succinate [extracellular space] <-> H+ [cytosol] + Succinate [cytosol]
   Genes: WP_089768897.1

35. Thiamine transport in via proton symport
   H+ [extracellular space] + Thiamin [extracellular space] -> H+ [cytosol] + Thiamin [cytosol]

36. Uridine transport in via proton symport
   H+ [extracellular space] + Uridine [extracellular space] -> H+ [cytosol] + Uridine [cytosol]
   Genes: WP_089770312.1

37. Xanthosine transport in via proton symport
   H+ [extracellular space] + Xanthosine [extracellular space] <-> H+ [cytosol] + Xanthosine [cytosol]
   Genes: WP_089770312.1

38. Ornithine transport via diffusion
   Ornithine [extracellular space] <-> Ornithine [cytosol]
   Genes: WP_089770075.1

39. Putrescine/ornithine antiporter
   Ornithine [cytosol] + Putrescine [extracellular space] <-> Putrescine [cytosol] + Ornithine [extracellular space]
   Genes: WP_089768253.1

Genes: WP_089770603.1, WP_089770075.1, WP_089768418.1, WP_089770312.1, WP_089770629.1, WP_089768432.1, WP_089767593.1, WP_089768253.1, WP_089770270.1, WP_089768897.1

Subsystem: Transport, extracellular